Alternate Carbon Metabolism in Nitrosospira multiformis ATCC 25196
Subsystem of EMBL GEMs Nitrosospira multiformis ATCC 25196, a genome-scale metabolic model of Nitrosospira multiformis ATCC 25196. It holds 47 reactions and 38 genes.
The model file names no subsystems; reactions are grouped by the subsystem or pathway that their identifiers have in BiGG, VMH, KEGG or MetaCyc, so a group may be only a fragment of its pathway.

1. 2hh24dd hydratase
   H2O + 2-Hydroxyhepta-2-4-dienedioate => 2,4-Dihydroxyhept-2-enedioate  (cytosol)

2. 2,4-dihydroxyhept-2-ene-1,7-dioic acid aldolase, EC 4.1.2.52
   2,4-Dihydroxyhept-2-enedioate => Pyruvate + Succinic semialdehyde  (cytosol)
   Genes: WP_011379791.1

3. Methylisocitrate lyase, EC 4.1.3.30
   Methylisocitrate <=> Pyruvate + Succinate  (cytosol)
   Genes: WP_011380213.1

4. Arabinose-5-phosphate isomerase, EC 5.3.1.13
   D-Ribulose 5-phosphate <=> D-Arabinose 5-phosphate  (cytosol)

5. Acetate-CoA ligase (ADP-forming), EC 6.2.1.13
   ATP + CoA + Propionate (n-C3:0) => ADP + Phosphate + Propanoyl-CoA  (cytosol)

6. 2-methylcitrate synthase, EC 2.3.3.5
   H2O + Oxaloacetate + Propanoyl-CoA => 2-Methylcitrate + CoA + H+  (cytosol)
   Genes: WP_011380214.1

7. 2-methylcitrate dehydratase, EC 4.2.1.79
   2-Methylcitrate => Cis-2-Methylaconitate + H2O  (cytosol)
   Genes: WP_011380219.1

8. 2-methylisocitrate dehydratase, EC 4.2.1.99
   Cis-2-Methylaconitate + H2O <=> Methylisocitrate  (cytosol)
   Genes: WP_011380223.1

9. N-acetylmuramate 6-phosphate hydrolase, EC 4.2.1.126
   N-acetylmuramate 6-phosphate + H2O => N-Acetyl-D-glucosamine 6-phosphate + D-Lactate  (cytosol)

10. Alcohol dehydrogenase (glycerol), EC 1.1.1.72
   D-Glyceraldehyde + H+ + NADH <=> Glycerol + NAD+  (cytosol)
   Genes: WP_011381570.1

11. L-fucose isomerase, EC 5.3.1.3
   D Arabinose <=> D-Ribulose  (cytosol)
   Genes: WP_011380027.1

12. 3,5-cyclic-nucleotide phosphodiesterase
   H2O + Cyclic diguanosine monophosphate => H+ + 5-Phosphoguanylyl(3->5)guanosine  (cytosol)
   Genes: WP_011379371.1 or WP_011380671.1 or WP_011380933.1 or WP_011380984.1 or WP_011381027.1 or WP_011381594.1

13. Glycerol-3-phosphate dehydrogenase (NADP), EC 1.1.1.94
   Glycerol 3-phosphate + NADP+ <=> Dihydroxyacetone phosphate + H+ + NADPH  (cytosol)
   Genes: WP_011380470.1

14. Glucarate dehydratase, EC 4.2.1.40
   D-Glucarate => 5-Dehydro-4-deoxy-D-glucarate + H2O  (cytosol)

15. 5-dehydro-4-deoxyglucarate aldolase, EC 4.1.2.20
   5-Dehydro-4-deoxy-D-glucarate => 2-Hydroxy-3-oxopropanoate + Pyruvate  (cytosol)
   Genes: WP_011379791.1

16. Hydroxypyruvate isomerase, EC 5.3.1.22
   Hydroxypyruvate <=> 2-Hydroxy-3-oxopropanoate  (cytosol)

17. Tartronate semialdehyde reductase, EC 1.1.1.60
   2-Hydroxy-3-oxopropanoate + H+ + NADH <=> (R)-Glycerate + NAD+  (cytosol)
   Genes: WP_011379534.1

18. Hydroxypyruvate reductase (NADH), EC 1.1.1.81
   H+ + Hydroxypyruvate + NADH => (R)-Glycerate + NAD+  (cytosol)
   Genes: WP_011379790.1 or WP_011381163.1

19. Ketoinositol reductase
   Myo-Inositol + NADP+ <=> H+ + NADPH + 2-Inosose  (cytosol)
   Genes: WP_011379618.1

20. B-galactosidase, EC 3.2.1.23
   H2O + Lactose => D-Galactose + D-Glucose  (cytosol)
   Genes: WP_041352545.1

21. Galactokinase, EC 2.7.1.6
   ATP + D-Galactose <=> ADP + Alpha-D-Galactose 1-phosphate + H+  (cytosol)
   Genes: WP_011381253.1

22. Maltodextrin glucosidase (maltoheptaose), EC 3.2.1.20
   H2O + Maltoheptaose => D-Glucose + Maltohexaose  (cytosol)
   Genes: WP_011380595.1

23. Maltodextrin glucosidase (maltohexaose), EC 3.2.1.20
   H2O + Maltohexaose => D-Glucose + Maltopentaose  (cytosol)
   Genes: WP_011380595.1

24. Maltodextrin glucosidase (maltopentaose), EC 3.2.1.74
   H2O + Maltopentaose => D-Glucose + Maltotetraose  (cytosol)
   Genes: WP_011380595.1

25. Maltodextrin glucosidase (maltotetraose)
   H2O + Maltotetraose => D-Glucose + Maltotriose  (cytosol)
   Genes: WP_011380595.1

26. Maltodextrin glucosidase (maltotriose), EC 3.2.1.20
   H2O + Maltotriose => D-Glucose + Maltose  (cytosol)
   Genes: WP_011380595.1

27. Maltose trehalose isomerase, EC 5.4.99.16
   Trehalose <=> Maltose  (cytosol)
   Genes: WP_011380743.1

28. Maltooligosyltrehalose synthase (maltotetraose)
   Maltotetraose => Maltosyltrehalose  (cytosol)
   Genes: WP_011380741.1

29. Maltooligosyltrehalose trehalohydrolase (maltosyltrehalose)
   H2O + Maltosyltrehalose => Maltose + Trehalose  (cytosol)
   Genes: WP_041352454.1

30. Maltooligosyltrehalose synthase (maltopentaose)
   Maltopentaose => Maltotriosyltrehalose  (cytosol)
   Genes: WP_011380741.1

31. Maltooligosyltrehalose trehalohydrolase (maltotriosyltrehalose)
   H2O + Maltotriosyltrehalose => Maltotriose + Trehalose  (cytosol)
   Genes: WP_041352454.1

32. Maltooligosyltrehalose synthase (maltohexaose)
   Maltohexaose => Maltotetraosyltrehalose  (cytosol)
   Genes: WP_011380741.1

33. Maltooligosyltrehalose trehalohydrolase (maltotetraosyltrehalose)
   H2O + Maltotetraosyltrehalose => Maltotetraose + Trehalose  (cytosol)
   Genes: WP_041352454.1

34. Maltooligosyltrehalose synthase (maltoheptaose)
   Maltoheptaose => Maltopentaosyltrehalose  (cytosol)
   Genes: WP_011380741.1

35. Maltooligosyltrehalose trehalohydrolase (maltopentaosyltrehalose)
   H2O + Maltopentaosyltrehalose => Maltopentaose + Trehalose  (cytosol)
   Genes: WP_041352454.1

36. Phenylacetate-CoA ligase, EC 6.2.1.30
   ATP + CoA + Phenylacetic acid => AMP + Phenylacetyl-CoA + Diphosphate  (cytosol)
   Genes: WP_011379653.1 or WP_011381931.1

37. Phosphoglycolate phosphatase, EC 3.1.3.18
   2-Phosphoglycolate + H2O => Glycolate + Phosphate  (cytosol)
   Genes: WP_011379966.1 or WP_011381660.1

38. Glycolate oxidase
   Glycolate + Ubiquinone-8 => Glyoxylate + Ubiquinol-8  (cytosol)
   Genes: (WP_011379535.1 and WP_011379536.1) or (WP_011379535.1 and WP_011379536.1 and WP_011379537.1)

39. Glycolate oxidase
   Glycolate + Menaquinone 8 => Glyoxylate + Menaquinol 8  (cytosol)
   Genes: (WP_011379535.1 and WP_011379536.1) or (WP_011379535.1 and WP_011379536.1 and WP_011379537.1)

40. Glycolate oxidase
   2-Demethylmenaquinone 8 + Glycolate => 2-Demethylmenaquinol 8 + Glyoxylate  (cytosol)
   Genes: (WP_011379535.1 and WP_011379536.1) or (WP_011379535.1 and WP_011379536.1 and WP_011379537.1)

41. Phosphoglucomutase, EC 5.4.2.5
   D-Glucose 1-phosphate <=> D-Glucose 6-phosphate  (cytosol)
   Genes: WP_011379829.1

42. Phosphomannomutase, EC 5.4.2.8
   D-Mannose 1-phosphate <=> D-Mannose 6-phosphate  (cytosol)
   Genes: WP_011380410.1

43. Mannose-6-phosphate isomerase, EC 5.3.1.8
   D-Mannose 6-phosphate <=> D-Fructose 6-phosphate  (cytosol)
   Genes: WP_011381454.1

44. Sucrose hydrolyzing enzyme, EC 3.2.1.48
   H2O + Sucrose => D-Fructose + D-Glucose  (cytosol)
   Genes: WP_011380595.1

45. Hexokinase (D-fructose:ATP), EC 2.7.1.4
   ATP + D-Fructose => ADP + D-Fructose 6-phosphate + H+  (cytosol)
   Genes: WP_041353243.1

46. UDPglucose 4-epimerase, EC 5.1.3.2
   UDPglucose <=> UDPgalactose  (cytosol)
   Genes: WP_011379622.1 or WP_011379789.1 or WP_041352613.1

47. 4-methyl-2-oxopentaoate dehydrogenase (ferredoxin)
   4-Methyl-2-oxopentanoate + CoA + Ferredoxin (oxidized form 4:2) <=> CO2 + H+ + Isovaleryl-CoA + Ferredoxin (reduced form 4:2)  (cytosol)

Genes: WP_011381570.1, WP_011380027.1, WP_011379371.1, WP_011380671.1, WP_011380933.1, WP_011380984.1, WP_011381027.1, WP_011381594.1, WP_011379791.1, WP_011380470.1, WP_011381253.1, WP_011379535.1, WP_011379536.1, WP_011379537.1, WP_041353243.1, WP_011379790.1, WP_011381163.1, WP_011379618.1, WP_041352545.1, WP_011381454.1, WP_011380219.1, WP_011380213.1, WP_011380214.1, WP_011380223.1, WP_011380595.1, WP_041352454.1, WP_011380741.1, WP_011380743.1, WP_011379653.1, WP_011381931.1, WP_011379966.1, WP_011381660.1, WP_011379829.1, WP_011380410.1, WP_011379534.1, WP_011379622.1, WP_011379789.1, WP_041352613.1